Organism: Lactuca sativa
Source: MapMan bin assignment (PLAZA 5.0)

Genes assigned to this bin (1):
- Lsat_1_v5_gn_6_118081

MapMan bin: Protein biosynthesis > organelle machinery > mitochondrial ribosome > large ribosomal subunit proteome > component mtRPL3
Identifier: 17.7.1.1.4
Parent bin: Protein biosynthesis > organelle machinery > mitochondrial ribosome > large ribosomal subunit proteome
